GDP-L-fucose biosynthesis via de novo pathway in Pseudomonas sihuiensis

Class: Nucleotide-sugar biosynthesis. Proteins placed by automatic annotation (unreviewed entries).

Sub-pathway: GDP-L-fucose from GDP-alpha-D-mannose
Step 2 of 2: GDP-L-fucose synthase (EC 1.1.1.271). Genes: fcl (SAMN05216363_0789, A0A1H2L8W3)
  GDP-beta-L-fucose + NADP(+) = GDP-4-dehydro-alpha-D-rhamnose + NADPH + H(+) [RHEA:18885]
